# Cell cycle organisation > organelle division > plastid division > FtsZ ring placement > assembly factor (MinD)

Organism: Olea europaea
Source: MapMan bin assignment (PLAZA 5.0)

Genes assigned to this bin (1):
- Oeu034005.1

Identifier: 13.6.1.2.1
Parent bin: Cell cycle organisation > organelle division > plastid division > FtsZ ring placement
